Glycolysis in Pseudidiomarina aestuarii

Class: Carbohydrate degradation. Proteins placed by automatic annotation (unreviewed entries).

Sub-pathway: D-glyceraldehyde 3-phosphate and glycerone phosphate from D-glucose
Step 2 of 4: glucose-6-phosphate isomerase (EC 5.3.1.9). Genes: pgi (CWE22_05600, A0A7Z7EU07)
  alpha-D-glucose 6-phosphate = beta-D-fructose 6-phosphate [RHEA:11816]
Step 3 of 4: 6-phosphofructokinase (EC 2.7.1.11). Genes: CWE22_10890 (A0A7Z6ZSB5)
  beta-D-fructose 6-phosphate + ATP = beta-D-fructose 1,6-bisphosphate + ADP + H(+) [RHEA:16109]
Step 4 of 4: fructose-bisphosphate aldolase (EC 4.1.2.13). Genes: CWE22_11675 (A0A7Z6ZS55)
  beta-D-fructose 1,6-bisphosphate = D-glyceraldehyde 3-phosphate + dihydroxyacetone phosphate [RHEA:14729]

Sub-pathway: D-glyceraldehyde 3-phosphate from glycerone phosphate
Step 1 of 1: triose-phosphate isomerase (EC 5.3.1.1). Genes: tpiA (CWE22_04390, A0A7Z6ZU25)
  D-glyceraldehyde 3-phosphate = dihydroxyacetone phosphate [RHEA:18585]

Sub-pathway: pyruvate from D-glyceraldehyde 3-phosphate
Step 2 of 5: phosphoglycerate kinase (EC 2.7.2.3). Genes: pgk (CWE22_11670, A0A7Z6ZRM0)
  (2R)-3-phosphoglycerate + ATP = (2R)-3-phospho-glyceroyl phosphate + ADP [RHEA:14801]
Step 3 of 5: phosphoglycerate mutase (2,3-diphosphoglycerate-dependent) (EC 5.4.2.11); phosphoglycerate mutase (2,3-diphosphoglycerate-independent) (EC 5.4.2.12). Genes: gpmI (CWE22_07215, A0A7Z6ZV22)
  (2R)-2-phosphoglycerate = (2R)-3-phosphoglycerate [RHEA:15901]
Step 4 of 5: phosphopyruvate hydratase (EC 4.2.1.11). Genes: eno (CWE22_03060, A0A7Z7ETL5)
  (2R)-2-phosphoglycerate = phosphoenolpyruvate + H2O [RHEA:10164]
Step 5 of 5: pyruvate kinase (EC 2.7.1.40). Genes: pyk (CWE22_02430, A0A7Z7ETQ5)
  pyruvate + ATP = phosphoenolpyruvate + ADP + H(+) [RHEA:18157]
